Organism: Marinomonas aquiplantarum. Proteins placed by automatic annotation (unreviewed entries).

Sub-pathway: glycine from L-threonine
Step 1 of 2: L-threonine 3-dehydrogenase (EC 1.1.1.103). Genes: tdh (DFP76_10968, A0A366CUQ4)
  L-threonine + NAD(+) = (2S)-2-amino-3-oxobutanoate + NADH + H(+) [RHEA:13161]
Step 2 of 2: glycine C-acetyltransferase (EC 2.3.1.29). Genes: kbl (DFP76_10967, A0A366CUM3)
  glycine + acetyl-CoA = (2S)-2-amino-3-oxobutanoate + CoA [RHEA:20736]

Pathway: L-threonine degradation via oxydo-reductase pathway (amino-acid degradation) in Marinomonas aquiplantarum.
